L-cysteine biosynthesis in Phyllobacterium endophyticum

Class: Amino-acid biosynthesis. Proteins placed by automatic annotation (unreviewed entries).

Sub-pathway: L-cysteine from L-serine
Step 1 of 2: serine O-acetyltransferase (EC 2.3.1.30). Genes: cysE (CU100_10430, A0A2P7AV76), cysE (CU100_03540, A0A2P7B0C8)
  L-serine + acetyl-CoA = O-acetyl-L-serine + CoA [RHEA:24560]
